Cysteine and methionine metabolism - Daucus carota (carrot)
KEGG pathway dcr00270
Organism: Daucus carota (carrot) (Eukaryotes > Plants > Eudicots > Parsley family)
Projected from a reference pathway through KEGG orthologs, so not all of it need apply to this organism.
Class: Metabolism > Amino acid metabolism

Methionine salvage pathway (module M00034, complete in this genome):
1) L-Methionine => S-Adenosyl-L-methionine. Orthophosphate + Diphosphate + S-Adenosyl-L-methionine <=> ATP + L-Methionine + H2O (R00177, EC 2.5.1.6). Catalysed by S-adenosylmethionine synthetase: 108195595, 108196842, 108199577, 108200275, 108202159, 108204834, 108211864, 108214493, 108218968, 108223671.
2) S-Adenosyl-L-methionine => S-Adenosylmethioninamine. S-Adenosyl-L-methionine + H+ <=> S-Adenosylmethioninamine + CO2 (R00178, EC 4.1.1.50). Catalysed by S-adenosylmethionine decarboxylase: 108194516, 108196026, 108197774, 108199615, 108202843, 108208119, 108209901, 108224329.
3) S-Adenosylmethioninamine => 5'-Methylthioadenosine. S-Adenosylmethioninamine + Putrescine <=> 5'-Methylthioadenosine + Spermidine (R01920, EC 2.5.1.16). Catalysed by spermidine synthase: 108193258, 108203078, 108215298.
4) 5'-Methylthioadenosine => 5-Methylthio-D-ribose. 5'-Methylthioadenosine + H2O <=> Adenine + 5-Methylthio-D-ribose (R01401, EC 3.2.2.16). Catalysed by 5'-methylthioadenosine nucleosidase: 108200450, 108204741.
5) 5-Methylthio-D-ribose => S-Methyl-5-thio-D-ribose 1-phosphate. ATP + 5-Methylthio-D-ribose <=> ADP + S-Methyl-5-thio-D-ribose 1-phosphate (R04143, EC 2.7.1.100). Catalysed by 5-methylthioribose kinase: 108225747.
6) S-Methyl-5-thio-D-ribose 1-phosphate <=> S-Methyl-5-thio-D-ribulose 1-phosphate (R04420, EC 5.3.1.23). Catalysed by methylthioribose-1-phosphate isomerase: 108196376.
7) S-Methyl-5-thio-D-ribulose 1-phosphate => 2,3-Diketo-5-methylthiopentyl-1-phosphate. S-Methyl-5-thio-D-ribulose 1-phosphate <=> 2,3-Diketo-5-methylthiopentyl-1-phosphate + H2O (R07392, EC 4.2.1.109). Catalysed by methylthioribulose 1-phosphate dehydratase / enolase-phosphatase E1: 108217924, 108227440.
8) 2,3-Diketo-5-methylthiopentyl-1-phosphate => 2-Hydroxy-3-keto-5-methylthiopentenyl-1-phosphate. Reaction R07393. No gene is listed for this step.
9) 2-Hydroxy-3-keto-5-methylthiopentenyl-1-phosphate => 1,2-Dihydroxy-5-(methylthio)pent-1-en-3-one. Reaction R07394. No gene is listed for this step.
  Alternative to steps 8-9: 2,3-Diketo-5-methylthiopentyl-1-phosphate => 1,2-Dihydroxy-5-(methylthio)pent-1-en-3-one. 2,3-Diketo-5-methylthiopentyl-1-phosphate + H2O <=> 1,2-Dihydroxy-5-(methylthio)pent-1-en-3-one + Orthophosphate (R07395, EC 3.1.3.77). Catalysed by methylthioribulose 1-phosphate dehydratase / enolase-phosphatase E1: 108217924, 108227440.
10) 1,2-Dihydroxy-5-(methylthio)pent-1-en-3-one => 4-Methylthio-2-oxobutanoic acid. 1,2-Dihydroxy-5-(methylthio)pent-1-en-3-one + Oxygen <=> 4-Methylthio-2-oxobutanoic acid + Formate (R07364, EC 1.13.11.54). Catalysed by 1,2-dihydroxy-3-keto-5-methylthiopentene dioxygenase: 108200708, 108202999, 108226372, 108226420.
11) 4-Methylthio-2-oxobutanoic acid => L-Methionine. 4-Methylthio-2-oxobutanoic acid + L-Glutamate <=> L-Methionine + 2-Oxoglutarate (R07396, EC 2.6.1.5). Catalysed by tyrosine aminotransferase: 108205473, 108216623, 108224044, 108224339. Alternatively: L-Glutamine + 4-Methylthio-2-oxobutanoic acid <=> 2-Oxoglutaramate + L-Methionine (R12507, EC 2.6.1.117). Catalysed by L-glutamine---4-(methylsulfanyl)-2-oxobutanoate aminotransferase: 108221896.

Methionine biosynthesis, aspartate => homoserine => methionine (module M00017, complete in this genome):
1) L-Aspartate => 4-Phospho-L-aspartate. ATP + L-Aspartate <=> ADP + 4-Phospho-L-aspartate (R00480, EC 2.7.2.4). Catalysed by aspartate kinase: 108219146; bifunctional aspartokinase / homoserine dehydrogenase 1: 108204339.
2) 4-Phospho-L-aspartate => L-Aspartate 4-semialdehyde. L-Aspartate 4-semialdehyde + Orthophosphate + NADP+ <=> 4-Phospho-L-aspartate + NADPH + H+ (R02291, EC 1.2.1.11). Catalysed by aspartate-semialdehyde dehydrogenase: 108193635, 108224469.
3) L-Aspartate 4-semialdehyde <=> L-Homoserine. L-Homoserine + NAD+ <=> L-Aspartate 4-semialdehyde + NADH + H+ (R01773, EC 1.1.1.3). Catalysed by bifunctional aspartokinase / homoserine dehydrogenase 1: 108204339. Alternatively: L-Homoserine + NADP+ <=> L-Aspartate 4-semialdehyde + NADPH + H+ (R01775, EC 1.1.1.3). Catalysed by bifunctional aspartokinase / homoserine dehydrogenase 1: 108204339.
4) L-Homoserine <=> O-Succinyl-L-homoserine. Reaction R01777. No gene is listed for this step.
5) O-Succinyl-L-homoserine => L-Cystathionine. Reaction R03260. No gene is listed for this step.
6) From the product of step 3: L-Homoserine => O-Phospho-L-homoserine. ATP + L-Homoserine <=> ADP + O-Phospho-L-homoserine (R01771, EC 2.7.1.39). Catalysed by homoserine kinase: 108208735.
7) O-Phospho-L-homoserine => L-Cystathionine. O-Phospho-L-homoserine + L-Cysteine <=> L-Cystathionine + Orthophosphate (R13363, EC 2.5.1.160). Catalysed by plant cystathionine gamma-synthase: 108196318.
8) L-Cystathionine => L-Homocysteine. L-Cystathionine + H2O <=> L-Homocysteine + Ammonia + Pyruvate (R01286, EC 4.4.1.13). Catalysed by cysteine-S-conjugate beta-lyase: 108219098, 108225237.
9) L-Homocysteine => L-Methionine. 5-Methyltetrahydropteroyltri-L-glutamate + L-Homocysteine <=> Tetrahydropteroyltri-L-glutamate + L-Methionine (R04405, EC 2.1.1.14). Catalysed by 5-methyltetrahydropteroyltriglutamate--homocysteine methyltransferase: 108214346, 108214833, 108218583, 108227519.

Ethylene biosynthesis, methionine => ethylene (module M00368, complete in this genome):
1) L-Methionine => S-Adenosyl-L-methionine. Reaction R00177 (108195595, 108196842, 108199577, 108200275, 108202159, 108204834, 108211864, 108214493, 108218968, 108223671), as in step 1 of module M00034.
2) S-Adenosyl-L-methionine => 1-Aminocyclopropane-1-carboxylate. S-Adenosyl-L-methionine <=> 1-Aminocyclopropane-1-carboxylate + 5'-Methylthioadenosine (R00179, EC 4.4.1.14). Catalysed by 1-aminocyclopropane-1-carboxylate synthase: 108195391, 108198745, 108211632, 108226715; 1-aminocyclopropane-1-carboxylate synthase 1/2/6: 108205292, 108206882, 108214624.
3) 1-Aminocyclopropane-1-carboxylate => Ethylene. 1-Aminocyclopropane-1-carboxylate + Ascorbate + Oxygen <=> Ethylene + Cyanide ion + Dehydroascorbate + CO2 + 2 H2O (R07214, EC 1.14.17.4). Catalysed by aminocyclopropanecarboxylate oxidase: 108200468, 108209046, 108211649, 108217904, 108219042, 108223209, 108223430.

Cysteine biosynthesis, serine => cysteine (module M00021, complete in this genome):
1) L-Serine <=> O-Acetyl-L-serine. L-Serine + Acetyl-CoA <=> O-Acetyl-L-serine + CoA (R00586, EC 2.3.1.30). Catalysed by serine O-acetyltransferase: 108192496, 108213044, 108219405, 108221073.
2) O-Acetyl-L-serine + Hydrogen sulfide => L-Cysteine. O-Acetyl-L-serine + Hydrogen sulfide <=> L-Cysteine + Acetate (R00897, EC 2.5.1.47). Catalysed by cysteine synthase: 108193138, 108199294, 108200579, 108203065, 108209277, 108209278, 108223126; L-3-cyanoalanine synthase/ cysteine synthase: 108210215.

Methionine degradation (module M00035, partly present):
1) L-Methionine => S-Adenosyl-L-methionine. Reaction R00177 (108195595, 108196842, 108199577, 108200275, 108202159, 108204834, 108211864, 108214493, 108218968, 108223671), as in step 1 of module M00034.
2) S-Adenosyl-L-methionine => S-Adenosyl-L-homocysteine. S-Adenosyl-L-methionine + DNA cytosine <=> S-Adenosyl-L-homocysteine + 5-Methylcytosine in DNA (R04858, EC 2.1.1.37). Catalysed by DNA (cytosine-5)-methyltransferase 1: 108199647, 108205227, 108209598, 108210243, 108215380, 108225039, 108227341; DNA (cytosine-5)-methyltransferase 3: 108227632.
3) S-Adenosyl-L-homocysteine => L-Homocysteine. S-Adenosyl-L-homocysteine + H2O <=> Adenosine + L-Homocysteine (R00192, EC 3.13.2.1). Catalysed by adenosylhomocysteinase: 108196255, 108199571, 108217926.
4) L-Serine + L-Homocysteine => L-Cystathionine. Reaction R01290. No gene is listed for this step.

Further reactions:
  L-Methionine => Methanethiol. L-Methionine + H2O <=> Methanethiol + Ammonia + 2-Oxobutanoate (R00654, EC 4.4.1.11). Catalysed by methionine-gamma-lyase: 108209382.
  L-Methionine => 4-Methylthio-2-oxobutanoic acid. L-Methionine + Indolepyruvate <=> 4-Methylthio-2-oxobutanoic acid + L-Tryptophan (R12055, EC 2.6.1.-). Catalysed by aromatic aminotransferase: 108219765.
  S-Adenosyl-L-methionine => Nicotianamine + 5'-Methylthioadenosine. 3 S-Adenosyl-L-methionine <=> 3 5'-Methylthioadenosine + Nicotianamine (R00075, EC 2.5.1.43). Catalysed by nicotianamine synthase: 108200806, 108210142, 108226336.
  1,2-Dihydroxy-5-(methylthio)pent-1-en-3-one => 3-(Methylthio)propanoate. 1,2-Dihydroxy-5-(methylthio)pent-1-en-3-one + Oxygen <=> 3-(Methylthio)propanoate + Formate + CO (R07363, EC 1.13.11.53). Catalysed by 1,2-dihydroxy-3-keto-5-methylthiopentene dioxygenase: 108200708, 108202999, 108226372, 108226420.
  L-Homocysteine => L-Methionine. S-Methyl-L-methionine + L-Homocysteine <=> 2 L-Methionine (R11063, EC 2.1.1.10). Catalysed by homocysteine S-methyltransferase: 108196489, 108196490, 108201858, 108205005.
  2-Oxobutanoate <=> (S)-2-Aminobutanoate. (S)-2-Aminobutanoate + 2-Oxoglutarate <=> 2-Oxobutanoate + L-Glutamate (R10991, EC 2.6.1.42). Catalysed by branched-chain amino acid aminotransferase: 108193760, 108200505, 108202014, 108218840, 108227812.
  (S)-2-Aminobutanoate => gamma-L-Glutamyl-L-2-aminobutyrate. ATP + L-Glutamate + (S)-2-Aminobutanoate <=> ADP + Orthophosphate + gamma-L-Glutamyl-L-2-aminobutyrate (R10993, EC 6.3.2.2). Catalysed by glutamate---cysteine ligase: 108204353, 108204467.
  gamma-L-Glutamyl-L-2-aminobutyrate => Ophthalmate. ATP + gamma-L-Glutamyl-L-2-aminobutyrate + Glycine <=> ADP + Orthophosphate + Ophthalmate (R10994, EC 6.3.2.3). Catalysed by glutathione synthase: 108203011, 108205186, 108210075.
  2-Oxobutanoate <=> (S)-2-Aminobutanoate. L-Alanine + 2-Oxobutanoate <=> Pyruvate + (S)-2-Aminobutanoate (R10992, EC 2.6.1.44). Catalysed by alanine-glyoxylate transaminase / (R)-3-amino-2-methylpropionate-pyruvate transaminase: 108196627, 108217775.
  L-Cysteine <=> Pyruvate. L-Cysteine + H2O <=> Hydrogen sulfide + Pyruvate + Ammonia (R00782, EC 4.4.1.13, 4.4.1.28). Catalysed by cysteine-S-conjugate beta-lyase: 108219098, 108225237; L-cysteine desulfhydrase: 108204925, 108215311.
  3-Sulfino-L-alanine => 3-Sulfinylpyruvate. 3-Sulfino-L-alanine + 2-Oxoglutarate <=> 3-Sulfinylpyruvate + L-Glutamate (R02619, EC 2.6.1.1). Catalysed by aspartate aminotransferase, chloroplastic: 108205030; aspartate aminotransferase, cytoplasmic: 108204943, 108214974; aspartate aminotransferase, mitochondrial: 108225092.
  Mercaptopyruvate => Pyruvate. Mercaptopyruvate + Thioredoxin <=> Hydrogen sulfide + Pyruvate + Thioredoxin disulfide (R03105, EC 2.8.1.2). Catalysed by thiosulfate/3-mercaptopyruvate sulfurtransferase: 108193004, 108224068.
  L-Cysteine <=> Mercaptopyruvate. L-Cysteine + 2-Oxoglutarate <=> Mercaptopyruvate + Glutamate (R00896, EC 2.6.1.1). Catalysed by aspartate aminotransferase, chloroplastic: 108205030; aspartate aminotransferase, cytoplasmic: 108204943, 108214974; aspartate aminotransferase, mitochondrial: 108225092.
  L-Cysteate <=> 3-Sulfopyruvate. L-Cysteate + 2-Oxoglutarate <=> 3-Sulfopyruvate + L-Glutamate (R02433, EC 2.6.1.1). Catalysed by aspartate aminotransferase, chloroplastic: 108205030; aspartate aminotransferase, cytoplasmic: 108204943, 108214974; aspartate aminotransferase, mitochondrial: 108225092.
  D-Cysteine => Pyruvate. D-Cysteine + H2O <=> Hydrogen sulfide + Ammonia + Pyruvate (R01874, EC 4.4.1.15). Catalysed by D-cysteine desulfhydrase: 108200565, 108219117.
  L-Cystine => Thiocysteine. L-Cystine + H2O <=> Pyruvate + Ammonia + Thiocysteine (R02408, EC 4.4.1.13). Catalysed by cysteine-S-conjugate beta-lyase: 108219098, 108225237.
  O-Phospho-L-serine <=> 3-Phosphonooxypyruvate. O-Phospho-L-serine + 2-Oxoglutarate <=> 3-Phosphonooxypyruvate + L-Glutamate (R04173, EC 2.6.1.52). Catalysed by phosphoserine aminotransferase: 108200165.
  3-Phosphonooxypyruvate <=> 3-Phospho-D-glycerate. 3-Phospho-D-glycerate + NAD+ <=> 3-Phosphonooxypyruvate + NADH + H+ (R01513, EC 1.1.1.95). Catalysed by D-3-phosphoglycerate dehydrogenase / 2-oxoglutarate reductase: 108224479, 108225728.
  O-Phospho-L-serine => L-Cysteine. O-Phospho-L-serine + Hydrogen sulfide <=> L-Cysteine + Orthophosphate (R07274, EC 2.5.1.47). Catalysed by cysteine synthase: 108193138, 108199294, 108200579, 108203065, 108209277, 108209278, 108223126.
  O-Acetyl-L-serine => S-Sulfo-L-cysteine. O-Acetyl-L-serine + Thiosulfate <=> S-Sulfo-L-cysteine + Acetate (R03132, EC 2.5.1.144). Catalysed by S-sulfo-L-cysteine synthase (O-acetyl-L-serine-dependent): 108216021.
  (2R)-3-Sulfolactate <=> 3-Sulfopyruvate. (2R)-3-Sulfolactate + NAD+ <=> 3-Sulfopyruvate + NADH + H+ (R07136, EC 1.1.1.37). Catalysed by malate dehydrogenase: 108192605, 108193312, 108199904; malate dehydrogenase: 108192822, 108196463, 108210669, 108219659, 108223687, 108227345.

Other genes on the map:
  108198790: L-lactate dehydrogenase
  108205909: L-lactate dehydrogenase

Modules complete in this genome:
  Cysteine biosynthesis, serine => cysteine (M00021)
  Ethylene biosynthesis, methionine => ethylene (M00368)
  Methionine salvage pathway (M00034)
  Methionine biosynthesis, aspartate => homoserine => methionine (M00017)
